Organism: Daucus carota
Source: MapMan bin assignment (PLAZA 5.0)

Genes assigned to this bin (5):
DCAR_012526, DCAR_014559, DCAR_008969, DCAR_028383, DCAR_006989

MapMan bin: RNA biosynthesis > transcriptional regulation > GRF-GIF transcription factor complex > cofactor component GIF
Identifier: 15.5.50.2
Parent bin: RNA biosynthesis > transcriptional regulation > GRF-GIF transcription factor complex
